Pentose phosphate pathway - Ruania halotolerans
KEGG pathway rhal00030
Organism: Ruania halotolerans (Prokaryotes > Bacteria > Actinomycetota > Ruania)
Projected from a reference pathway through KEGG orthologs, so not all of it need apply to this organism.
Class: Metabolism > Carbohydrate metabolism

## Pentose phosphate pathway, non-oxidative phase, fructose-6P => ribose-5P (module M00007, complete in this genome)
1. D-Fructose 6-phosphate + D-Glyceraldehyde 3-phosphate <=> D-Erythrose 4-phosphate + D-Xylulose 5-phosphate (R01067, EC 2.2.1.1). Catalysed by transketolase: tkt (LQF10_08635).
2. D-Erythrose 4-phosphate + D-Fructose 6-phosphate <=> Sedoheptulose 7-phosphate + D-Glyceraldehyde 3-phosphate. Sedoheptulose 7-phosphate + D-Glyceraldehyde 3-phosphate <=> D-Erythrose 4-phosphate + D-Fructose 6-phosphate (R08575, EC 2.2.1.2). Catalysed by transaldolase: tal (LQF10_08630).
3. Sedoheptulose 7-phosphate + D-Glyceraldehyde 3-phosphate <=> D-Ribose 5-phosphate + D-Xylulose 5-phosphate (R01641, EC 2.2.1.1). Catalysed by transketolase: tkt.
4. D-Xylulose 5-phosphate <=> D-Ribulose 5-phosphate. D-Ribulose 5-phosphate <=> D-Xylulose 5-phosphate (R01529, EC 5.1.3.1). Catalysed by ribulose-phosphate 3-epimerase: rpe (LQF10_09410).
5. D-Ribulose 5-phosphate <=> D-Ribose 5-phosphate. D-Ribose 5-phosphate <=> D-Ribulose 5-phosphate (R01056, EC 5.3.1.6). Catalysed by ribose 5-phosphate isomerase B: LQF10_01990, LQF10_12630.

## Pentose phosphate pathway (Pentose phosphate cycle) (module M00004, partly present)
1. beta-D-Glucose 6-phosphate => D-Glucono-1,5-lactone 6-phosphate. beta-D-Glucose 6-phosphate + NADP+ <=> D-Glucono-1,5-lactone 6-phosphate + NADPH + H+ (R02736, EC 1.1.1.363, 1.1.1.49). Catalysed by glucose-6-phosphate 1-dehydrogenase: LQF10_07980, zwf (LQF10_08625). Alternatively: beta-D-Glucose 6-phosphate + NAD+ <=> D-Glucono-1,5-lactone 6-phosphate + NADH + H+ (R10907, EC 1.1.1.363). Catalysed by glucose-6-phosphate 1-dehydrogenase: LQF10_07980, zwf.
2. D-Glucono-1,5-lactone 6-phosphate => 6-Phospho-D-gluconate. Reaction R02035. No gene is listed for this step.
3. 6-Phospho-D-gluconate => D-Ribulose 5-phosphate. 6-Phospho-D-gluconate + NADP+ <=> D-Ribulose 5-phosphate + CO2 + NADPH + H+ (R01528, EC 1.1.1.44). Catalysed by 6-phosphogluconate dehydrogenase: gnd (LQF10_00015), gndA (LQF10_10780). Alternatively: 6-Phospho-D-gluconate + NAD+ <=> D-Ribulose 5-phosphate + CO2 + NADH + H+ (R10221, EC 1.1.1.343). Catalysed by 6-phosphogluconate dehydrogenase: gnd, gndA.
4. D-Ribulose 5-phosphate <=> D-Xylulose 5-phosphate. Reaction R01529 (rpe), as in step 4 of module M00007.
5. From the product of step 3: D-Ribulose 5-phosphate <=> D-Ribose 5-phosphate. Reaction R01056 (LQF10_01990, LQF10_12630), as in step 5 of module M00007.
6. D-Ribose 5-phosphate + D-Xylulose 5-phosphate <=> Sedoheptulose 7-phosphate + D-Glyceraldehyde 3-phosphate. Reaction R01641 (tkt), as in step 3 of module M00007.
7. Sedoheptulose 7-phosphate + D-Glyceraldehyde 3-phosphate <=> D-Erythrose 4-phosphate + D-Fructose 6-phosphate. Reaction R08575 (tal), as in step 2 of module M00007.
8. D-Erythrose 4-phosphate + D-Xylulose 5-phosphate <=> D-Fructose 6-phosphate + D-Glyceraldehyde 3-phosphate. Reaction R01067 (tkt), as in step 1 of module M00007.
9. D-Fructose 6-phosphate <=> alpha-D-Glucose 6-phosphate. alpha-D-Glucose 6-phosphate <=> D-Fructose 6-phosphate (R13199, EC 5.3.1.9). Catalysed by glucose-6-phosphate isomerase: pgi (LQF10_17570).
10. alpha-D-Glucose 6-phosphate <=> beta-D-Glucose 6-phosphate (R02739, EC 5.3.1.9). Catalysed by glucose-6-phosphate isomerase: pgi.

## Further reactions
D-Fructose 1,6-bisphosphate <=> D-Glyceraldehyde 3-phosphate. D-Fructose 1,6-bisphosphate <=> Glycerone phosphate + D-Glyceraldehyde 3-phosphate (R01068, EC 4.1.2.13). Catalysed by fructose-bisphosphate aldolase, class II: LQF10_07915, LQF10_11020, fbaA (LQF10_16740).
2-Dehydro-3-deoxy-6-phospho-D-gluconate <=> D-Glyceraldehyde 3-phosphate + Pyruvate (R05605, EC 4.1.2.14). Catalysed by 2-dehydro-3-deoxyphosphogluconate aldolase / (4S)-4-hydroxy-2-oxoglutarate aldolase: eda (LQF10_07055).
D-Ribose 5-phosphate <=> 5-Phospho-alpha-D-ribose 1-diphosphate. ATP + D-Ribose 5-phosphate <=> AMP + 5-Phospho-alpha-D-ribose 1-diphosphate (R01049, EC 2.7.6.1). Catalysed by ribose-phosphate pyrophosphokinase: LQF10_04655, LQF10_09850.
2-Dehydro-3-deoxy-D-gluconate => 2-Dehydro-3-deoxy-6-phospho-D-gluconate. ATP + 2-Dehydro-3-deoxy-D-gluconate <=> ADP + 2-Dehydro-3-deoxy-6-phospho-D-gluconate (R01541, EC 2.7.1.45). Catalysed by 2-dehydro-3-deoxygluconokinase: LQF10_07050.
D-Xylulose 5-phosphate => D-Glyceraldehyde 3-phosphate. D-Xylulose 5-phosphate + Orthophosphate <=> Acetyl phosphate + D-Glyceraldehyde 3-phosphate + H2O (R01621, EC 4.1.2.9). Catalysed by xylulose-5-phosphate/fructose-6-phosphate phosphoketolase: LQF10_03315.
D-Fructose 6-phosphate <=> D-Fructose 1,6-bisphosphate. Diphosphate + D-Fructose 6-phosphate <=> Orthophosphate + D-Fructose 1,6-bisphosphate (R00764, EC 2.7.1.90). Catalysed by diphosphate-dependent phosphofructokinase: LQF10_10030.
alpha-D-Glucose 6-phosphate <=> beta-D-Fructose 6-phosphate (R02740, EC 5.3.1.9). Catalysed by glucose-6-phosphate isomerase: pgi.
D-Gluconic acid => 6-Phospho-D-gluconate. ATP + D-Gluconic acid <=> ADP + 6-Phospho-D-gluconate (R01737, EC 2.7.1.12). Catalysed by gluconokinase: LQF10_01160.
D-Glucono-1,5-lactone => D-Gluconic acid. D-Glucono-1,5-lactone + H2O <=> D-Gluconic acid (R01519, EC 3.1.1.17). Catalysed by gluconolactonase: LQF10_02680.
D-Ribose <=> D-Ribose 5-phosphate. ATP + D-Ribose <=> ADP + D-Ribose 5-phosphate (R01051, EC 2.7.1.15). Catalysed by ribokinase: LQF10_02160.
alpha-D-Ribose 1-phosphate <=> D-Ribose 5-phosphate (R01057, EC 5.4.2.2). Catalysed by phosphoglucomutase: pgm (LQF10_02200).
2-Deoxy-D-ribose 5-phosphate <=> D-Glyceraldehyde 3-phosphate. 2-Deoxy-D-ribose 5-phosphate <=> D-Glyceraldehyde 3-phosphate + Acetaldehyde (R01066, EC 4.1.2.4). Catalysed by deoxyribose-phosphate aldolase: deoC (LQF10_14290).
Deoxyribose <=> 2-Deoxy-D-ribose 5-phosphate. 2-Deoxy-D-ribose 5-phosphate + ADP <=> Deoxyribose + ATP (R02750, EC 2.7.1.15). Catalysed by ribokinase: LQF10_02160.

## Modules complete in this genome
PRPP biosynthesis, ribose-5P => PRPP (M00005)
Pentose phosphate pathway, non-oxidative phase, fructose-6P => ribose-5P (M00007)
